RNA polymerase - Myxococcus fulvus
KEGG pathway mfb03020
Organism: Myxococcus fulvus (Prokaryotes > Bacteria > Myxococcota > Myxococcus)
Derived from the reference map by orthology, which does not show that the pathway is active here.
Class: Genetic Information Processing > Transcription

Genes:
* MFUL124B02_19155: DNA-directed RNA polymerase subunit beta [K03043; EC 2.7.7.6]
* MFUL124B02_19160: DNA-directed RNA polymerase subunit beta' [K03046; EC 2.7.7.6]
* MFUL124B02_25035: DNA-directed RNA polymerase subunit alpha [K03040; EC 2.7.7.6]
* MFUL124B02_29310: DNA-directed RNA polymerase subunit omega [K03060; EC 2.7.7.6]
